Lysine degradation - Nitrosotalea devaniterrae
KEGG pathway ndv00310
Organism: Nitrosotalea devaniterrae (Prokaryotes > Archaea > Nitrososphaerota > Nitrosotalea)
Genes are placed on KEGG's reference pathway by orthology. The organism may not use every step.
Class: Metabolism > Amino acid metabolism

## Reactions
  5-Oxopentanoate <=> Glutarate. 5-Oxopentanoate + NAD+ + H2O <=> Glutarate + NADH + H+ (R02401, EC 1.2.1.20). Catalysed by succinate-semialdehyde dehydrogenase / glutarate-semialdehyde dehydrogenase: gabD (NDEV_1353).
  (S)-2-Hydroxyglutarate => 2-Oxoglutarate. (S)-2-Hydroxyglutarate + Quinone <=> 2-Oxoglutarate + Hydroquinone (R12217, EC 1.1.5.13). Catalysed by (S)-2-hydroxyglutarate dehydrogenase: NDEV_0362.
  Acetoacetyl-CoA => Acetyl-CoA. 2 Acetyl-CoA <=> CoA + Acetoacetyl-CoA (R00238, EC 2.3.1.9). Catalysed by acetyl-CoA C-acetyltransferase: NDEV_1024, NDEV_1984.
